A KEGG organism pathway
Organism: Phyllopteryx taeniolatus (common seadragon) (Eukaryotes > Animals > Fishes > other Teleostei)
Derived from the reference map by orthology, which does not show that the pathway is active here.

[Interactions and regulation (reference wiring, genes placed by orthology)]
* calm1b group (calm1b, calml4a, calm3a, calm2a, 133487338 [CALM]) binds myo3a/myo3b.
* myo3a/myo3b binds actb2/actb1/133475799 [ACTB_G1].
* gng13b group (gng13b, 133465001 [GNAQ], 133474955 [GNAQ], 133480519 [GNAQ], 133487760 [GNAQ], 133477252 [GNG13]) activates plcb1l group (plcb1l, plcb3, plcb1, plcb2, 133468257 [PLCB]).
* plcb1l group activates Diacylglycerol and D-myo-Inositol 1,4,5-trisphosphate.
* Diacylglycerol activates prkcab/133477529 [PRKCA].
* prkcab/133477529 [PRKCA] activates trpc4b/133467466 [TRPC4] by phosphorylation.
* D-myo-Inositol 1,4,5-trisphosphate activates itpr1b/133484206 [ITPR1].
* Arachidonate activates trpc4b/133467466 [TRPC4].
* Calcium cation activates prkcab/133477529 [PRKCA].
* Calcium cation binds calm1b group.
* Calcium cation acts indirectly on trpc4b/133467466 [TRPC4].

[Genes]
* grk3 (133490320): beta-adrenergic receptor kinase 2 isoform X1 [K00910; EC 2.7.11.15]
* calm1b (133468196): calmodulin-1b [K02183]
* calml4a (133471245): calmodulin-like protein 4a isoform X1 [K02183]
* calm3a (133482202): calmodulin 3a (phosphorylase kinase, delta) isoform X1 [K02183]
* calm2a (133486141): calmodulin 2a (phosphorylase kinase, delta) [K02183]
* 133487338: calmodulin isoform X1 [K02183]
* prkcab (133466213): protein kinase C alpha type isoform X1 [K02677; EC 2.7.11.13]
* 133477529: protein kinase C alpha type-like isoform X1 [K02677; EC 2.7.11.13]
* camk2a (133467043): calcium/calmodulin-dependent protein kinase type II subunit alpha isoform X1 [K04515; EC 2.7.11.17]
* 133469674: calcium/calmodulin-dependent protein kinase type II subunit gamma isoform X1 [K04515; EC 2.7.11.17]
* camk2b1 (133475751): calcium/calmodulin-dependent protein kinase (CaM kinase) II beta 1 isoform X1 [K04515; EC 2.7.11.17]
* camk2d2 (133477044): calcium/calmodulin-dependent protein kinase type II delta 2 chain isoform X1 [K04515; EC 2.7.11.17]
* 133485664: calcium/calmodulin-dependent protein kinase type II subunit gamma-like isoform X1 [K04515; EC 2.7.11.17]
* camk2b2 (133490008): calcium/calmodulin-dependent protein kinase type II subunit beta isoform X1 [K04515; EC 2.7.11.17]
* gng13b (133466245): guanine nucleotide-binding protein G(I)/G(S)/G(O) subunit gamma-13 [K04547]
* 133477252: guanine nucleotide-binding protein G(I)/G(S)/G(O) subunit gamma-13 [K04547]
* 133465001: guanine nucleotide-binding protein G(q) subunit alpha-like [K04634]
* 133474955: guanine nucleotide-binding protein G(q) subunit alpha [K04634]
* 133480519: guanine nucleotide-binding protein G(q) subunit alpha isoform X1 [K04634]
* 133487760: guanine nucleotide-binding protein G(q) subunit alpha-like isoform X1 [K04634]
* itpr1b (133483029): inositol 1,4,5-trisphosphate receptor type 1 isoform X1 [K04958]
* 133484206: inositol 1,4,5-triphosphate receptor type 1 [K04958]
* 133467466: transient receptor potential cation channel subfamily C member 4 [K04967]
* trpc4b (133482548): transient receptor potential cation channel subfamily C member 4 [K04967]
* actb2 (133465554): actin, cytoplasmic 2 [K05692]
* 133475799: actin, cytoplasmic 1-like isoform X1 [K05692]
* actb1 (133476643): actin, cytoplasmic 1 [K05692]
* plcb1l (133468256): 1-phosphatidylinositol 4,5-bisphosphate phosphodiesterase beta-1 [K05858; EC 3.1.4.11]
* 133468257: 1-phosphatidylinositol 4,5-bisphosphate phosphodiesterase beta-4-like isoform X1 [K05858; EC 3.1.4.11]
* plcb3 (133472875): 1-phosphatidylinositol 4,5-bisphosphate phosphodiesterase beta-3 isoform X1 [K05858; EC 3.1.4.11]
* plcb1 (133485980): 1-phosphatidylinositol 4,5-bisphosphate phosphodiesterase beta-1 [K05858; EC 3.1.4.11]
* plcb2 (133488201): 1-phosphatidylinositol 4,5-bisphosphate phosphodiesterase beta-2 isoform X1 [K05858; EC 3.1.4.11]
* myo3a (133469974): myosin-IIIa isoform X1 [K08834; EC 2.7.11.1]
* myo3b (133486676): myosin-IIIb isoform X1 [K08834; EC 2.7.11.1]
* daglb (133469570): diacylglycerol lipase-beta [K13806; EC 3.1.1.116]
* dagla (133470721): diacylglycerol lipase-alpha isoform X1 [K13806; EC 3.1.1.116]
* ppef1 (133467483): serine/threonine-protein phosphatase with EF-hands 1 isoform X1 [K13807; EC 3.1.3.16]
* ppef2a (133474895): serine/threonine-protein phosphatase with EF-hands 2 isoform X1 [K13807; EC 3.1.3.16]
* 133489993: serine/threonine-protein phosphatase with EF-hands 2-like isoform X1 [K13807; EC 3.1.3.16]

This pathway is Phototransduction - fly - Phyllopteryx taeniolatus (common seadragon).
KEGG pathway ptao04745
Class: Organismal Systems > Sensory system
